Gut microbiome atlas model msp_1030: Fatty acid biosynthesis
Organism: unclassified Oscillospiraceae (metagenomic species pangenome msp_1030)
10 reactions.
The model file names no subsystems; reactions are grouped by the subsystem or pathway that their identifiers have in BiGG, VMH, KEGG or MetaCyc, so a group may be only a fragment of its pathway.

1. Acetyl-CoA:carbon-dioxide ligase (ADP-forming), EC 6.4.1.2
   ATP + Acetyl-CoA + H2CO3 <=> ADP + Phosphate + H+ + Malonyl-CoA  (cytosol)

2. Palmitate:CoA ligase (AMP-forming), EC 6.2.1.3
   ATP + CoA + H+ + Palmitate => PPi + AMP + Palmitoyl-CoA  (cytosol)

3. (3R)-3-Hydroxypalmitoyl-[acyl-carrier-protein]:NADP+ oxidoreductase, EC 1.1.1.100, 2.3.1.85, 2.3.1.86
   NADPH + H+ + 3-oxohexadecanoyl-acp => NADP + R-3-hydroxypalmitoyl-acyl-carrierprotein-  (cytosol)

4. (3R)-3-Hydroxyhexanoyl-[acyl-carrier-protein]:NADP+ oxidoreductase, EC 1.1.1.100, 2.3.1.85, 2.3.1.86
   NADPH + H+ + 3-Oxohexanoyl-[acp] => NADP + D-3-Hydroxyhexanoyl-[acp]  (cytosol)

5. (3R)-3-Hydroxydecanoyl-[acyl-carrier-protein]:NADP+ oxidoreductase, EC 1.1.1.100, 2.3.1.85, 2.3.1.86
   NADPH + H+ + 3-oxodecanoyl-acp => NADP + (R)-3-Hydroxydecanoyl-[acyl-carrier protein]  (cytosol)

6. (3R)-3-Hydroxybutanoyl-[acyl-carrier protein]:NADP+ oxidoreductase, EC 1.1.1.100, 2.3.1.85, 2.3.1.86
   NADP + (R)-3-Hydroxybutanoyl-[acyl-carrier protein] <=> NADPH + H+ + Acetoacetyl-ACP  (cytosol)

7. (3R)-3-Hydroxydodecanoyl-[acyl-carrier-protein]:NADP+ oxidoreductase, EC 1.1.1.100, 2.3.1.85, 2.3.1.86
   NADPH + H+ + 3-oxododecanoyl-acp => NADP + D-3-Hydroxydodecanoyl-[acp]  (cytosol)

8. (3R)-3-Hydroxyoctanoyl-[acyl-carrier-protein]:NADP+ oxidoreductase, EC 1.1.1.100, 2.3.1.85, 2.3.1.86
   NADPH + H+ + 3-oxooctanoyl-acp => NADP + (R)-3-Hydroxyoctanoyl-[acyl-carrier protein]  (cytosol)

9. (3R)-3-Hydroxytetradecanoyl-[acyl-carrier-protein]:NADP+, EC 1.1.1.100, 2.3.1.85, 2.3.1.86
   NADPH + H+ + 3-oxotetradecanoyl-acp => NADP + HMA  (cytosol)

10. 3oxoacyl-acp reductase (c18:0), EC 1.1.1.100
   NADPH + H+ + 3-Oxostearoyl-[acp] => NADP + 3-Hydroxystearoyl-[acp]  (cytosol)